Cell division > cell cycle organisation > metaphase to anaphase transition > Anaphase-Promoting Complex/Cyclosome (APC/C)-dependent ubiquitination > APC/C E3 ubiquitin protein ligase complex > platform subcomplex
Manihot esculenta, MapMan bin assignment (MapMan store resource 540)

Identifier: 13.2.4.1.1.1
Parent bin: Cell division > cell cycle organisation > metaphase to anaphase transition > Anaphase-Promoting Complex/Cyclosome (APC/C)-dependent ubiquitination > APC/C E3 ubiquitin protein ligase complex
Child terms with annotated genes: Cell division > cell cycle organisation > metaphase to anaphase transition > Anaphase-Promoting Complex/Cyclosome (APC/C)-dependent ubiquitination > APC/C E3 ubiquitin protein ligase complex > platform subcomplex > component APC1 (1); Cell division > cell cycle organisation > metaphase to anaphase transition > Anaphase-Promoting Complex/Cyclosome (APC/C)-dependent ubiquitination > APC/C E3 ubiquitin protein ligase complex > platform subcomplex > component APC4 (1); Cell division > cell cycle organisation > metaphase to anaphase transition > Anaphase-Promoting Complex/Cyclosome (APC/C)-dependent ubiquitination > APC/C E3 ubiquitin protein ligase complex > platform subcomplex > component APC5 (1)

Cell division > cell cycle organisation > metaphase to anaphase transition > Anaphase-Promoting Complex/Cyclosome (APC/C)-dependent ubiquitination > APC/C E3 ubiquitin protein ligase complex > platform subcomplex > component APC1 (1):
LOC110619217

Cell division > cell cycle organisation > metaphase to anaphase transition > Anaphase-Promoting Complex/Cyclosome (APC/C)-dependent ubiquitination > APC/C E3 ubiquitin protein ligase complex > platform subcomplex > component APC4 (1):
LOC110602517

Cell division > cell cycle organisation > metaphase to anaphase transition > Anaphase-Promoting Complex/Cyclosome (APC/C)-dependent ubiquitination > APC/C E3 ubiquitin protein ligase complex > platform subcomplex > component APC5 (1):
LOC110600106
